L-arabinan degradation in Botrytis fragariae

Class: Glycan metabolism. Proteins placed by automatic annotation (unreviewed entries).

Other members. Genes: Bfra_009815 (A0A8H6AME5), Bfra_003522ia (A0A8H6AWW4), Bfra_003033 (A0A8H6B020), Bfra_002101 (A0A8H6B1J4), Bfra_008325 (A0A8H6EI36)
